MapMan bin: RNA biosynthesis > RNA polymerase II-dependent transcription > transcription co-activation > SAGA complex > HAT histone acetyltransferase module > component GCN5/ADA4
Species: Setaria italica
Database: MapMan bin assignment (PLAZA 5.0)
Identifier: 15.3.4.3.1.1
Parent bin: RNA biosynthesis > RNA polymerase II-dependent transcription > transcription co-activation > SAGA complex > HAT histone acetyltransferase module

Genes assigned to this bin (1):
- Seita.9G263000
